Steroid biosynthesis - Nostocales cyanobacterium HT-58-2
KEGG pathway ncn00100
Organism: Nostocales cyanobacterium HT-58-2 (Prokaryotes > Bacteria > Cyanobacteriota > unclassified Nostocales)
Derived from the reference map by orthology, which does not show that the pathway is active here.
Class: Metabolism > Lipid metabolism

[Reactions]
trans,trans-Farnesyl diphosphate => Presqualene diphosphate. 2 trans,trans-Farnesyl diphosphate <=> Diphosphate + Presqualene diphosphate (R00702, EC 2.5.1.21). Catalysed by farnesyl-diphosphate farnesyltransferase: BZZ01_05280.
Presqualene diphosphate => Squalene. Presqualene diphosphate + NADPH + H+ <=> Diphosphate + Squalene + NADP+ (R02872, EC 2.5.1.21). Catalysed by farnesyl-diphosphate farnesyltransferase: BZZ01_05280.
